Nutrient uptake > metal homeostasis > iron > iron storage
Quercus lobata, MapMan bin assignment (PLAZA 5.0)

Identifier: 25.4.2.4
Parent bin: Nutrient uptake > metal homeostasis > iron
Child terms with annotated genes: Nutrient uptake > metal homeostasis > iron > iron storage > non-haem ferritin (2); Nutrient uptake > metal homeostasis > iron > iron storage > iron transporter (PIC) (1); Nutrient uptake > metal homeostasis > iron > iron storage > iron transporter (VIT) (3)

Nutrient uptake > metal homeostasis > iron > iron storage > non-haem ferritin (2):
FER1, FER4

Nutrient uptake > metal homeostasis > iron > iron storage > iron transporter (PIC) (1):
- TIC21 (translocon at inner membrane of chloroplasts 21)

Nutrient uptake > metal homeostasis > iron > iron storage > iron transporter (VIT) (3):
VIT1 LOC115954813 LOC115979146
